One subsystem of ecModel (Yeast-Species-GEMs, ec_Kluyveromyces_marxianus_GEM), a genome-scale metabolic model of Kluyveromyces marxianus: 31 reactions and 21 genes.

1. 5'-nucleotidase (CMP), EC 3.1.3.-
   CMP + H2O -> cytidine + phosphate  (cytoplasm)
   Genes: SDT1

2. 5'-nucleotidase (UMP), EC 3.1.3.-
   H2O + UMP -> phosphate + uridine  (cytoplasm)
   Genes: SDT1

3. uridine hydrolase, EC 3.2.2.3
   H2O + uridine -> D-ribose + uracil  (cytoplasm)
   Genes: URH1

4. NAD diphosphatase, EC 3.6.1.22
   H2O + NAD -> AMP + 2 H+ + NMN  (peroxisome)
   Genes: NPY1

5. NAD kinase, EC 2.7.1.23, 2.7.1.86
   ATP + NAD -> ADP + H+ + NADP(+)  (cytoplasm)
   Genes: YEF1 or UTR1

6. succinate-semialdehyde dehydrogenase (NADP) (No1)
   H2O + NADP(+) + succinic semialdehyde + 1.2291e-05 prot_W0TF38 -> 2 H+ + NADPH + succinate  (cytoplasm)
   Genes: UGA2

7. NAD kinase, EC 2.7.1.23, 2.7.1.86
   ATP + NAD -> ADP + H+ + NADP(+)  (mitochondrion)
   Genes: YEF1 or UTR1 or POS5

8. NADH kinase, EC 2.7.1.23, 2.7.1.86
   ATP + NADH -> ADP + H+ + NADPH  (cytoplasm)
   Genes: YEF1 or UTR1

9. NADH kinase mitochondrial, EC 2.7.1.23, 2.7.1.86
   ATP + NADH -> ADP + H+ + NADPH  (mitochondrion)
   Genes: YEF1 or UTR1 or POS5

10. nicotinamide-nucleotide adenylyltransferase, EC 2.7.7.1, 2.7.7.18
   ATP + H+ + NMN -> diphosphate + NAD  (nucleus)
   Genes: NMA2 or NMA1

11. ribosylnicotinamide kinase, EC 2.7.1.173, 2.7.1.22
   ATP + nicotinamide ribose -> ADP + H+ + NMN  (cytoplasm)
   Genes: NRK1

12. nicotinamide-nucleotide adenylyltransferase, EC 2.7.7.1, 2.7.7.18
   ATP + H+ + NMN -> diphosphate + NAD  (cytoplasm)
   Genes: NMA1

13. 5'-nucleotidase (IMP) (No1)
   H2O + IMP + 2.9869e-06 prot_W0TA80 -> inosine + phosphate  (cytoplasm)
   Genes: ISN1

14. inosine phosphorylase (No1)
   inosine + phosphate + 2.3343e-06 prot_W0TEM5 -> alpha-D-ribose 1-phosphate(2-) + hypoxanthine  (cytoplasm)
   Genes: PNP1

15. guanosine phosphorylase (reversible) (No1)
   alpha-D-ribose 1-phosphate(2-) + guanine + 1.7581e-06 prot_W0TEM5 -> guanosine + phosphate  (cytoplasm)
   Genes: PNP1

16. guanosine phosphorylase (No1)
   guanosine + phosphate + 4.7081e-06 prot_W0TEM5 -> alpha-D-ribose 1-phosphate(2-) + guanine  (cytoplasm)
   Genes: PNP1

17. inosine phosphorylase (reversible) (No1)
   alpha-D-ribose 1-phosphate(2-) + hypoxanthine + 2.1872e-06 prot_W0TEM5 -> inosine + phosphate  (cytoplasm)
   Genes: PNP1

18. NAD nucleosidase nuclear (arm)
   H2O + NAD -> pmet_r_0767  (nucleus)
   Genes: SIR2 or HST4 or HST1 or HST3 or HST2

19. NAD nucleosidase nuclear (No1)
   pmet_r_0767 [nucleus] + 2.0129e-05 prot_W0T789 [cytoplasm] -> ADP-ribose [nucleus] + H+ [nucleus] + nicotinamide [nucleus]
   Genes: SIR2

20. NAD nucleosidase nuclear (No2)
   pmet_r_0767 [nucleus] + 2.0129e-05 prot_W0TGI2 [cytoplasm] -> ADP-ribose [nucleus] + H+ [nucleus] + nicotinamide [nucleus]
   Genes: HST4

21. NAD nucleosidase nuclear (No3)
   pmet_r_0767 [nucleus] + 2.0129e-05 prot_W0T5G4 [cytoplasm] -> ADP-ribose [nucleus] + H+ [nucleus] + nicotinamide [nucleus]

22. NAPRtase (No1)
   H+ [mitochondrion] + nicotinate [mitochondrion] + PRPP [mitochondrion] + 0.0011111 prot_W0TAZ2 [cytoplasm] -> diphosphate [mitochondrion] + nicotinic acid D-ribonucleotide [mitochondrion]
   Genes: NPT1

23. purine-nucleoside phosphorylase (No1)
   nicotinamide ribose + phosphate + 4.9603e-06 prot_W0T7Y2 + 4.9603e-06 prot_W0T754 + 4.9603e-06 prot_W0TEM5 -> alpha-D-ribose 1-phosphate(2-) + H+ + nicotinamide  (cytoplasm)
   Genes: URH1 and MEU1 and PNP1

24. nicotinamidase, EC 3.5.1.19
   H2O + nicotinamide -> ammonium + nicotinate  (cytoplasm)
   Genes: PNC1

25. NAPRtase (No1)
   H+ + nicotinate + PRPP + 0.0011111 prot_W0TAZ2 -> diphosphate + nicotinic acid D-ribonucleotide  (cytoplasm)
   Genes: NPT1

26. nicotinate-nucleotide adenylyltransferase, EC 2.7.7.1, 2.7.7.18
   ATP + H+ + nicotinic acid D-ribonucleotide -> deamido-NAD(+) + diphosphate  (cytoplasm)
   Genes: NMA2 or NMA1

27. NAD synthase (No1)
   ATP + deamido-NAD(+) + H2O + L-glutamine + 4.3403e-05 prot_W0TDW1 -> AMP + diphosphate + H+ + L-glutamate + NAD  (cytoplasm)
   Genes: QNS1

28. NAD synthase (No1)
   ATP [nucleus] + deamido-NAD(+) [nucleus] + H2O [nucleus] + L-glutamine [nucleus] + 4.3403e-05 prot_W0TDW1 [cytoplasm] -> AMP [nucleus] + diphosphate [nucleus] + H+ [nucleus] + L-glutamate [nucleus] + NAD [nucleus]
   Genes: QNS1

29. NAD synthase (reversible) (No1)
   AMP [nucleus] + diphosphate [nucleus] + H+ [nucleus] + L-glutamate [nucleus] + NAD [nucleus] + 4.3403e-05 prot_W0TDW1 [cytoplasm] -> ATP [nucleus] + deamido-NAD(+) [nucleus] + H2O [nucleus] + L-glutamine [nucleus]
   Genes: QNS1

30. guanosine phosphorylase (No1)
   guanosine [mitochondrion] + phosphate [mitochondrion] + 4.7081e-06 prot_W0TEM5 [cytoplasm] -> alpha-D-ribose 1-phosphate(2-) [mitochondrion] + guanine [mitochondrion]
   Genes: PNP1

31. guanosine phosphorylase (reversible) (No1)
   alpha-D-ribose 1-phosphate(2-) [mitochondrion] + guanine [mitochondrion] + 1.7581e-06 prot_W0TEM5 [cytoplasm] -> guanosine [mitochondrion] + phosphate [mitochondrion]
   Genes: PNP1

Subsystem: Nicotinate and nicotinamide metabolism